Pathway: Fructose and mannose metabolism - Maricaulis maris
KEGG pathway mmr00051
Organism: Maricaulis maris (Prokaryotes > Bacteria > Alphaproteobacteria > Maricaulis)
Projected from a reference pathway through KEGG orthologs, so not all of it need apply to this organism.
Only part of this genome's gene assignments is listed here.
Class: Metabolism > Carbohydrate metabolism

[Reactions]
  D-Fructose 1,6-bisphosphate <=> D-Glyceraldehyde 3-phosphate. D-Fructose 1,6-bisphosphate <=> Glycerone phosphate + D-Glyceraldehyde 3-phosphate (R01068, EC 4.1.2.13). Catalysed by fructose-bisphosphate aldolase, class I: Mmar10_2595.
  D-Glyceraldehyde 3-phosphate <=> Glycerone phosphate (R01015, EC 5.3.1.1). Catalysed by triosephosphate isomerase (TIM): Mmar10_1405.
  D-Fructose 1-phosphate <=> Glycerone phosphate + D-Glyceraldehyde (R02568, EC 4.1.2.13). Catalysed by fructose-bisphosphate aldolase, class I: Mmar10_2595.
  D-Mannose => D-Mannose 6-phosphate. Protein N(pi)-phospho-L-histidine + D-Mannose <=> Protein histidine + D-Mannose 6-phosphate (R02630, EC 2.7.1.191). Catalysed by mannose PTS system EIIA component: Mmar10_0076.
